A KEGG organism pathway
Organism: Gordonia rubripertincta (Prokaryotes > Bacteria > Actinomycetota > Gordonia)
Derived from the reference map by orthology, which does not show that the pathway is active here.

## Reactions
4-Methylcatechol => 3-Methyl-cis,cis-hexadienedioate. 4-Methylcatechol + Oxygen <=> 3-Methyl-cis,cis-hexadienedioate (R05299, EC 1.13.11.1). Catalysed by catechol 1,2-dioxygenase: clcA1 (GCWB2_07645), clcA3 (GCWB2_20650).
3-Chloro-2-methyldienelactone => 3-Chloro-2-methylmaleylacetate. 3-Chloro-2-methyldienelactone + H2O <=> 3-Chloro-2-methylmaleylacetate (R09220, EC 3.1.1.45). Catalysed by carboxymethylenebutenolidase: GCWB2_22540.
2-Chloro-5-methyl-cis-dienelactone => 2-Chloro-5-methylmaleylacetate. 2-Chloro-5-methyl-cis-dienelactone + H2O <=> 2-Chloro-5-methylmaleylacetate (R09222, EC 3.1.1.45). Catalysed by carboxymethylenebutenolidase: GCWB2_22540.

Name of this pathway: Toluene degradation - Gordonia rubripertincta
KEGG pathway gru00623
Class: Metabolism > Xenobiotics biodegradation and metabolism
